Organism: Marinobacter adhaerens HP15. Proteins placed by automatic annotation (unreviewed entries).

Member: chorismate lyase (EC 4.1.3.40). Genes: ubiC (HP15_3352, E4PRL9)
  chorismate = 4-hydroxybenzoate + pyruvate [RHEA:16505]
Member: 4-hydroxybenzoate polyprenyltransferase (EC 2.5.1.39). Genes: ubiA (HP15_3353, E4PRM0)
  all-trans-octaprenyl diphosphate + 4-hydroxybenzoate = 4-hydroxy-3-(all-trans-octaprenyl)benzoate + diphosphate [RHEA:27782]
Member: 2-methoxy-6-polyprenyl-1,4-benzoquinol methylase (EC 2.1.1.201); demethylmenaquinone methyltransferase (EC 2.1.1.163). Genes: ubiE (HP15_3191, E4PQ90)
  a 2-methoxy-6-(all-trans-polyprenyl)benzene-1,4-diol + S-adenosyl-L-methionine = a 5-methoxy-2-methyl-3-(all-trans-polyprenyl)benzene-1,4-diol + S-adenosyl-L-homocysteine + H(+) [RHEA:28286]
  a 2-demethylmenaquinol + S-adenosyl-L-methionine = a menaquinol + S-adenosyl-L-homocysteine + H(+) [RHEA:42640]
Member: 4-hydroxy-3-polyprenylbenzoate decarboxylase (EC 4.1.1.98). Genes: ubiD (HP15_235, E4PK68)
  a 4-hydroxy-3-(all-trans-polyprenyl)benzoate + H(+) = a 2-(all-trans-polyprenyl)phenol + CO2 [RHEA:41680]
Member: 3-demethylubiquinol 3-O-methyltransferase (EC 2.1.1.64); 2-polyprenyl-6-hydroxyphenol methylase (EC 2.1.1.222). Genes: ubiG (HP15_1227, E4PHM6)
  a 3-demethylubiquinol + S-adenosyl-L-methionine = a ubiquinol + S-adenosyl-L-homocysteine + H(+) [RHEA:44380]
  a 3-(all-trans-polyprenyl)benzene-1,2-diol + S-adenosyl-L-methionine = a 2-methoxy-6-(all-trans-polyprenyl)phenol + S-adenosyl-L-homocysteine + H(+) [RHEA:31411]
Other members. Genes: ubiK (HP15_276, E4PKZ8), ubiJ (HP15_3192, E4PQ91), ubiB (HP15_3193, E4PQ92), HP15_3201 (E4PQA0), HP15_3202 (E4PQA1), HP15_3383 (E4PRQ0)

Pathway: ubiquinone biosynthesis (cofactor biosynthesis) in Marinobacter adhaerens HP15.
